Ubiquinone and other terpenoid-quinone biosynthesis - Aquiluna borgnonia
KEGG pathway aqg00130
Organism: Aquiluna borgnonia (Prokaryotes > Bacteria > Actinomycetota > Aquiluna)
Derived from the reference map by orthology, which does not show that the pathway is active here.
Class: Metabolism > Metabolism of cofactors and vitamins

[Menaquinone biosynthesis, chorismate (+ polyprenyl-PP) => menaquinol (module M00116, partly present)]
1. Chorismate <=> Isochorismate (R01717, EC 5.4.4.2). Catalysed by menaquinone-specific isochorismate synthase: HRU87_06305.
2. Isochorismate => 2-Succinyl-5-enolpyruvyl-6-hydroxy-3-cyclohexene-1-carboxylate. Isochorismate + 2-Oxoglutarate <=> 2-Succinyl-5-enolpyruvyl-6-hydroxy-3-cyclohexene-1-carboxylate + CO2 (R08165, EC 2.2.1.9). Catalysed by 2-succinyl-5-enolpyruvyl-6-hydroxy-3-cyclohexene-1-carboxylate synthase: menD (HRU87_06310).
3. 2-Succinyl-5-enolpyruvyl-6-hydroxy-3-cyclohexene-1-carboxylate => (1R,6R)-6-Hydroxy-2-succinylcyclohexa-2,4-diene-1-carboxylate. Reaction R08166. No gene is listed for this step.
4. (1R,6R)-6-Hydroxy-2-succinylcyclohexa-2,4-diene-1-carboxylate => 2-Succinylbenzoate. 2-Succinylbenzoate + H2O <=> (1R,6R)-6-Hydroxy-2-succinylcyclohexa-2,4-diene-1-carboxylate (R04031, EC 4.2.1.113). Catalysed by o-succinylbenzoate synthase: HRU87_06340.
5. 2-Succinylbenzoate => 2-Succinylbenzoyl-CoA. ATP + 2-Succinylbenzoate + CoA <=> AMP + Diphosphate + 2-Succinylbenzoyl-CoA (R04030, EC 6.2.1.26). Catalysed by o-succinylbenzoate---CoA ligase: HRU87_06330.
6. 2-Succinylbenzoyl-CoA <=> 1,4-Dihydroxy-2-naphthoyl-CoA. 2-Succinylbenzoyl-CoA <=> 1,4-Dihydroxy-2-naphthoyl-CoA + H2O (R07263, EC 4.1.3.36). Catalysed by naphthoate synthase: HRU87_06335.
7. 1,4-Dihydroxy-2-naphthoyl-CoA => 1,4-Dihydroxy-2-naphthoate. Reaction R07262. No gene is listed for this step.
8. 1,4-Dihydroxy-2-naphthoate + all-trans-Polyprenyl diphosphate => Demethylmenaquinol. all-trans-Polyprenyl diphosphate + 1,4-Dihydroxy-2-naphthoate <=> Demethylmenaquinol + Diphosphate + CO2 (R10757, EC 2.5.1.74). Catalysed by 1,4-dihydroxy-2-naphthoate polyprenyltransferase: HRU87_06325.
9. Demethylmenaquinol => Menaquinol. Demethylmenaquinol + S-Adenosyl-L-methionine <=> Menaquinol + S-Adenosyl-L-homocysteine (R09736, EC 2.1.1.163). Catalysed by demethylmenaquinone methyltransferase / 2-methoxy-6-polyprenyl-1,4-benzoquinol methylase: HRU87_06295.

[Further reactions]
* 2-Methoxy-6-all-trans-polyprenyl-1,4-benzoquinol => 5-Methoxy-2-methyl-3-(all-trans-polyprenyl)benzene-1,4-diol. S-Adenosyl-L-methionine + 2-Methoxy-6-all-trans-polyprenyl-1,4-benzoquinol <=> S-Adenosyl-L-homocysteine + 5-Methoxy-2-methyl-3-(all-trans-polyprenyl)benzene-1,4-diol (R09737, EC 2.1.1.201). Catalysed by demethylmenaquinone methyltransferase / 2-methoxy-6-polyprenyl-1,4-benzoquinol methylase: HRU87_06295.
* 2-Polyprenyl-6-methoxy-1,4-benzoquinone + S-Adenosyl-L-methionine <=> 2-Polyprenyl-3-methyl-6-methoxy-1,4-benzoquinone + S-Adenosyl-L-homocysteine (R08774). Catalysed by demethylmenaquinone methyltransferase / 2-methoxy-6-polyprenyl-1,4-benzoquinol methylase: HRU87_06295.
